Pathway: Sulfur metabolism - Candidatus Pantoea soli
KEGG pathway pdis00920
Organism: Candidatus Pantoea soli (Prokaryotes > Bacteria > Enterobacteria > Pantoea)
Derived from the reference map by orthology, which does not show that the pathway is active here.
Class: Metabolism > Energy metabolism

Assimilatory sulfate reduction, sulfate => H2S (module M00176, complete in this genome):
(1) Sulfate <=> Adenylyl sulfate. ATP + Sulfate <=> Diphosphate + Adenylyl sulfate (R00529, EC 2.7.7.4). Catalysed by sulfate adenylyltransferase subunit 1: cysN (D8B20_13560); sulfate adenylyltransferase subunit 2: cysD (D8B20_13565).
(2) Adenylyl sulfate => 3'-Phosphoadenylyl sulfate. ATP + Adenylyl sulfate <=> ADP + 3'-Phosphoadenylyl sulfate (R00509, EC 2.7.1.25). Catalysed by adenylylsulfate kinase: cysC (D8B20_13555).
(3) 3'-Phosphoadenylyl sulfate => Sulfite. Thioredoxin + 3'-Phosphoadenylyl sulfate <=> Thioredoxin disulfide + Sulfite + Adenosine 3',5'-bisphosphate (R02021, EC 1.8.4.8). Catalysed by phosphoadenosine phosphosulfate reductase: D8B20_13585.
(4) Sulfite <=> Hydrogen sulfide. Hydrogen sulfide + 3 NADP+ + 3 H2O <=> Sulfite + 3 NADPH + 3 H+ (R00858, EC 1.8.1.2). Catalysed by sulfite reductase (NADPH) flavoprotein alpha-component: D8B20_01925, D8B20_13595; sulfite reductase (NADPH) hemoprotein beta-component: cysI (D8B20_13590).

Further reactions:
* L-Serine => O-Acetyl-L-serine. L-Serine + Acetyl-CoA <=> O-Acetyl-L-serine + CoA (R00586, EC 2.3.1.30). Catalysed by serine O-acetyltransferase: D8B20_16895.
* 3'-Phosphoadenylyl sulfate => Adenylyl sulfate. 3'-Phosphoadenylyl sulfate + H2O <=> Adenylyl sulfate + Orthophosphate (R00508, EC 3.1.3.7). Catalysed by 3'(2'), 5'-bisphosphate nucleotidase: cysQ (D8B20_15250).
* O-Succinyl-L-homoserine + Hydrogen sulfide => Succinate + L-Homocysteine. O-Succinyl-L-homoserine + Hydrogen sulfide <=> L-Homocysteine + Succinate (R01288, EC 2.5.1.48). Catalysed by cystathionine gamma-synthase: D8B20_16770.
* Thiosulfate => Sulfite. Thiosulfate + Cyanide ion <=> Sulfite + Thiocyanate (R01931, EC 2.8.1.1). Catalysed by thiosulfate/3-mercaptopyruvate sulfurtransferase: D8B20_12745; thiosulfate sulfurtransferase: glpE (D8B20_16170).
* L-Homoserine => O-Succinyl-L-homoserine. Succinyl-CoA + L-Homoserine <=> CoA + O-Succinyl-L-homoserine (R01777, EC 2.3.1.46). Catalysed by homoserine O-succinyltransferase/O-acetyltransferase: D8B20_01090.
* Taurine => Sulfite. Taurine + 2-Oxoglutarate + Oxygen <=> Sulfite + Aminoacetaldehyde + Succinate + CO2 (R05320, EC 1.14.11.17). Catalysed by taurine dioxygenase: D8B20_15920.
* Alkanesulfonate => Sulfite. Alkanesulfonate + Reduced FMN + Oxygen <=> Aldehyde + FMN + Sulfite + H2O (R07210, EC 1.14.14.5). Catalysed by FMN reductase: D8B20_06380; alkanesulfonate monooxygenase: ssuD (D8B20_06370), ssuD (D8B20_17505).
* Methanesulfonic acid => Sulfite. Methanesulfonic acid + Reduced FMN + Oxygen <=> FMN + Sulfite + H2O + Formaldehyde (R10206, EC 1.14.14.34, 1.14.14.5). Catalysed by FMN reductase: D8B20_06380; alkanesulfonate monooxygenase: ssuD.

Other genes on the map:
* D8B20_12330: sulfate ABC transporter substrate-binding protein [K02048]
* D8B20_16860: sulfate ABC transporter substrate-binding protein [K23163]
* cysT (D8B20_12325): sulfate/thiosulfate ABC transporter permease CysT [K02046]
* cysW (D8B20_12320): sulfate/thiosulfate ABC transporter permease CysW [K02047]
* cysA (D8B20_12315): sulfate/thiosulfate ABC transporter ATP-binding protein CysA [K02045; EC 7.3.2.3]
* D8B20_15935: taurine ABC transporter substrate-binding protein [K15551]
* tauC (D8B20_15925): taurine ABC transporter permease TauC [K15552]
* D8B20_15930: taurine ABC transporter ATP-binding subunit [K10831; EC 7.6.2.7]
* D8B20_06375: sulfonate ABC transporter substrate-binding protein [K15553]
* D8B20_17530: sulfonate ABC transporter substrate-binding protein [K15553]
* ssuC (D8B20_06365): aliphatic sulfonate ABC transporter permease SsuC [K15554]
* D8B20_06360: aliphatic sulfonates ABC transporter ATP-binding protein [K15555; EC 7.6.2.14]
* cysK (D8B20_12275): cysteine synthase

Modules complete in this genome:
* Cysteine biosynthesis, serine => cysteine (M00021)
* Assimilatory sulfate reduction, sulfate => H2S (M00176)
